Rothia amarae KJZ-9

Carbohydrate-active enzymes of this genome, by CAZy family (locus or protein name [GenBank protein]).
Taxonomy ID: 169480
Lineage: cellular organisms; Bacteria; Bacillati; Actinomycetota; Actinomycetes; Micrococcales; Micrococcaceae; Rothia
Glycoside Hydrolases (GH) in 18 proteins; GlycosylTransferases (GT) in 33 proteins; Carbohydrate Esterases (CE) in 1 proteins; Carbohydrate-Binding Modules (CBM) in 1 proteins

GH1
  IDM48_07505 [QNV39255.1]
GH13
  IDM48_10415 [QNV39750.1]
  IDM48_10100 (TreC) [QNV39694.1]
  IDM48_03440 [QNV40955.1]
  IDM48_03435 [QNV40480.1]
GH15
  IDM48_00915 [QNV40055.1]
GH16
  IDM48_04560 [QNV40680.1]
  IDM48_10555 [QNV39774.1]
GH23
  IDM48_10490 [QNV39764.1]
  IDM48_11420 [QOW64897.1]
GH25
  IDM48_10695 [QNV39799.1]
  IDM48_04565 [QNV40681.1]
GH32
  IDM48_02960 [QNV40393.1]
  IDM48_02965 [QNV40394.1]
GH76
  IDM48_09665 [QNV39619.1]
GHnc
  IDM48_04540 [QNV40676.1]
  IDM48_04510 [QNV40670.1]
GHnc+CBM50
  IDM48_08310 [QNV39393.1]
GT1
  IDM48_08610 [QNV39438.1]
  IDM48_08605 (fragment) [QNV39437.1]
GT2
  IDM48_04200 [QNV40610.1]
  IDM48_02310 [QNV40290.1]
  IDM48_08680 [QNV41053.1]
  IDM48_00530 [QNV39984.1]
  IDM48_10345 [QNV39737.1]
  IDM48_08720 [QNV39458.1]
  IDM48_09755 [QNV41074.1]
  IDM48_08585 [QNV39434.1]
  IDM48_08740 [QNV39461.1]
  IDM48_00515 [QNV39981.1]
  IDM48_06205 [QNV39024.1]
  IDM48_10340 [QNV39736.1]
GT2+GT2
  IDM48_04750 [QNV40712.1]
GT4
  IDM48_03330 (fragment) [QNV40954.1]
  IDM48_08695 [QNV39453.1]
  IDM48_08190 [QNV39372.1]
  IDM48_08675 [QNV39450.1]
  IDM48_08685 [QNV39451.1]
  IDM48_09770 [QNV39635.1]
  IDM48_01130 (PelF) [QNV40901.1]
  IDM48_06010 [QNV38990.1]
GT28
  IDM48_07210 (MurG) [QNV39204.1]
GT39
  IDM48_08830 [QNV39475.1]
GT51
  IDM48_02440 [QNV40312.1]
GT87
  IDM48_10470 [QNV39761.1]
  IDM48_08815 [QNV39474.1]
GT119
  IDM48_07215 [QNV39205.1]
  IDM48_10980 [QNV41092.1]
GTnc
  IDM48_08725 [QNV39459.1]
  IDM48_08765 [QNV39465.1]
  IDM48_08790 [QNV39469.1]
CE14
  IDM48_08940 (McA) [QNV41060.1]